Chorismate biosynthesis in Aquimarina spongiae

Class: Metabolic intermediate biosynthesis. Proteins placed by automatic annotation (unreviewed entries).

Sub-pathway: chorismate from D-erythrose 4-phosphate and phosphoenolpyruvate
Step 3 of 7: 3-dehydroquinate dehydratase (EC 4.2.1.10). Genes: aroQ (SAMN04488508_101494, A0A1M6AV23)
  3-dehydroquinate = 3-dehydroshikimate + H2O [RHEA:21096]
Step 5 of 7: shikimate kinase (EC 2.7.1.71). Genes: aroK (SAMN04488508_102392, A0A1M6D1R7)
  shikimate + ATP = 3-phosphoshikimate + ADP + H(+) [RHEA:13121]
Step 6 of 7: 3-phosphoshikimate 1-carboxyvinyltransferase (EC 2.5.1.19). Genes: aroA (SAMN04488508_103108, A0A1M6DZB7)
  3-phosphoshikimate + phosphoenolpyruvate = 5-O-(1-carboxyvinyl)-3-phosphoshikimate + phosphate [RHEA:21256]
Step 7 of 7: chorismate synthase (EC 4.2.3.5). Genes: aroC (SAMN04488508_101460, A0A1M6ATT1)
  5-O-(1-carboxyvinyl)-3-phosphoshikimate = chorismate + phosphate [RHEA:21020]
